Pathway: Thiamine metabolism - Octadecabacter arcticus
KEGG pathway oar00730
Organism: Octadecabacter arcticus (Prokaryotes > Bacteria > Alphaproteobacteria > Octadecabacter)
Projected from a reference pathway through KEGG orthologs, so not all of it need apply to this organism.
Class: Metabolism > Metabolism of cofactors and vitamins

Thiamine salvage pathway, HMP/HET => TMP (module M00899, complete in this genome)
1) 5-(2-Hydroxyethyl)-4-methylthiazole => 4-Methyl-5-(2-phosphooxyethyl)thiazole. ATP + 5-(2-Hydroxyethyl)-4-methylthiazole <=> ADP + 4-Methyl-5-(2-phosphooxyethyl)thiazole (R04448, EC 2.7.1.50). Catalysed by hydroxyethylthiazole kinase: thiM (OA238_c15910).
2) New starting compound: 4-Amino-5-hydroxymethyl-2-methylpyrimidine => 4-Amino-2-methyl-5-(phosphooxymethyl)pyrimidine. ATP + 4-Amino-5-hydroxymethyl-2-methylpyrimidine <=> ADP + 4-Amino-2-methyl-5-(phosphooxymethyl)pyrimidine (R03471, EC 2.7.1.49). Catalysed by hydroxymethylpyrimidine/phosphomethylpyrimidine kinase: thiD2 (OA238_c15930), thiD1 (OA238_c18450), thiD (OA238_c39740).
3) 4-Amino-2-methyl-5-(phosphooxymethyl)pyrimidine => 4-Amino-5-hydroxymethyl-2-methylpyrimidine diphosphate. ATP + 4-Amino-2-methyl-5-(phosphooxymethyl)pyrimidine <=> ADP + 4-Amino-5-hydroxymethyl-2-methylpyrimidine diphosphate (R04509, EC 2.7.4.7). Catalysed by hydroxymethylpyrimidine/phosphomethylpyrimidine kinase: thiD2, thiD1, thiD.
4) 4-Amino-5-hydroxymethyl-2-methylpyrimidine diphosphate + 4-Methyl-5-(2-phosphooxyethyl)thiazole => Thiamin monophosphate. 4-Amino-5-hydroxymethyl-2-methylpyrimidine diphosphate + 4-Methyl-5-(2-phosphooxyethyl)thiazole <=> Diphosphate + Thiamin monophosphate (R03223, EC 2.5.1.3). Catalysed by thiamine-phosphate pyrophosphorylase: thiE1 (OA238_c15920), thiE2 (OA238_c18410), OA238_c18680, thiE3 (OA238_c39780).

Further reactions
1-Deoxy-D-xylulose 5-phosphate + Iminoglycine + Thiocarboxy-[sulfur-carrier protein] => 2-[(2R,5Z)-2-Carboxy-4-methylthiazol-5(2H)-ylidene]ethyl phosphate. 1-Deoxy-D-xylulose 5-phosphate + Iminoglycine + Thiocarboxy-[sulfur-carrier protein] <=> 2-[(2R,5Z)-2-Carboxy-4-methylthiazol-5(2H)-ylidene]ethyl phosphate + Sulfur-carrier protein + 2 H2O (R10247, EC 2.8.1.10). Catalysed by thiazole synthase: thiG1 (OA238_c18420), thiG2 (OA238_c39770).
4-Amino-5-hydroxymethyl-2-methylpyrimidine diphosphate + 2-(2-Carboxy-4-methylthiazol-5-yl)ethyl phosphate => Thiamin monophosphate. 4-Amino-5-hydroxymethyl-2-methylpyrimidine diphosphate + 2-(2-Carboxy-4-methylthiazol-5-yl)ethyl phosphate <=> Thiamin monophosphate + Diphosphate + CO2 (R10712, EC 2.5.1.3). Catalysed by thiamine-phosphate pyrophosphorylase: thiE1, thiE2, OA238_c18680, thiE3.
Glycine => Iminoglycine. Glycine + Oxygen <=> Iminoglycine + Hydrogen peroxide (R07463, EC 1.4.3.19). Catalysed by glycine oxidase: OA238_c01670, thiO1 (OA238_c18440), thiO2 (OA238_c39750).
Thiamin monophosphate => Thiamine. Thiamin monophosphate + H2O <=> Thiamine + Orthophosphate (R02135, EC 3.1.3.100). Catalysed by ribosome biogenesis GTPase / thiamine phosphate phosphatase: OA238_c36250.
Thiamine => Thiamin diphosphate. ATP + Thiamine <=> AMP + Thiamin diphosphate (R00619, EC 2.7.6.2). Catalysed by thiamine pyrophosphokinase: OA238_c07170.
Thiamin diphosphate => Thiamin monophosphate. Thiamin diphosphate + H2O <=> Thiamin monophosphate + Orthophosphate (R00615, EC 3.6.1.-). Catalysed by ribosome biogenesis GTPase / thiamine phosphate phosphatase: OA238_c36250.
Thiamin diphosphate => Thiamin triphosphate. Thiamin diphosphate + ADP <=> Thiamin triphosphate + AMP (R11319, EC 2.7.4.3). Catalysed by adenylate kinase: adk2 (OA238_c36710).
Thiamine => 4-Amino-5-hydroxymethyl-2-methylpyrimidine + 5-(2-Hydroxyethyl)-4-methylthiazole. Thiamine + H2O <=> 4-Amino-5-hydroxymethyl-2-methylpyrimidine + 5-(2-Hydroxyethyl)-4-methylthiazole + H+ (R02133, EC 3.5.99.2). Catalysed by thiaminase (transcriptional activator TenA): OA238_c15950, OA238_c18360, OA238_c18380, OA238_c39810, OA238_c39830.
4-Amino-5-aminomethyl-2-methylpyrimidine => 4-Amino-5-hydroxymethyl-2-methylpyrimidine. 4-Amino-5-aminomethyl-2-methylpyrimidine + H2O <=> 4-Amino-5-hydroxymethyl-2-methylpyrimidine + Ammonia (R09993, EC 3.5.99.2). Catalysed by thiaminase (transcriptional activator TenA): OA238_c15950, OA238_c18360, OA238_c18380, OA238_c39810, OA238_c39830.
D-Glyceraldehyde 3-phosphate + Pyruvate => 1-Deoxy-D-xylulose 5-phosphate. Pyruvate + D-Glyceraldehyde 3-phosphate <=> 1-Deoxy-D-xylulose 5-phosphate + CO2 (R05636, EC 2.2.1.7). Catalysed by 1-deoxy-D-xylulose-5-phosphate synthase: dxs (OA238_c46980).
[Enzyme]-cysteine + L-Cysteine => [Enzyme]-S-sulfanylcysteine. [Enzyme]-cysteine + L-Cysteine <=> [Enzyme]-S-sulfanylcysteine + L-Alanine (R07460, EC 2.8.1.7). Catalysed by cysteine desulfurase: OA238_c13940.

Modules complete in this genome
Thiamine salvage pathway, HMP/HET => TMP (M00899)
